A KEGG organism pathway
Organism: Tuwongella immobilis (Prokaryotes > Bacteria > Planctomycetota > Tuwongella)
Derived from the reference map by orthology, which does not show that the pathway is active here.
Only part of this genome's gene assignments is listed here.

Genes:
  GMBLW1_35490: acid--ligase : Acyl-CoA synthetase (AMP-forming)/AMP-acid ligase II OS=Desulfovibrio magneticus str. Maddingley MBC34 GN=B193_1945 PE=4 SV=1: AMP-binding: AMP-binding_C [K01897; EC 6.2.1.3]
  GMBLW1_01260: extracellular ligand-binding receptor : Extracellular ligand-binding receptor OS=Pirellula staleyi (strain ATCC 27377 / DSM 6068 / ICPB 4128) GN=Psta_4547 PE=4 SV=1: Peripla_BP_6 [K01999]
  GMBLW1_26490: polyamine abc transporter permease : Binding-protein-dependent transport systems inner membrane component OS=Ochrobactrum anthropi (strain ATCC 49188 / DSM 6882 / NCTC 12168) GN=Oant_4154 PE=3 SV=1: BPD_transp_1 [K02054]
  GMBLW1_39230: Uncharacterized protein OS=Methylomicrobium album BG8 GN=Metal_3113 PE=4 SV=1 [K20276]
  GMBLW1_46360: peptidase s8 and s53 subtilisin kexin sedolisin : Peptidase S8 and S53 subtilisin kexin sedolisin OS=Isosphaera pallida (strain ATCC 43644 / DSM 9630 / IS1B) GN=Isop_1073 PE=4 SV=1: Peptidase_S8: P_proprotein: P_proprotein: He_PIG [K20276]

This pathway is Quorum sensing - Tuwongella immobilis.
KEGG pathway tim02024
Class: Cellular Processes > Cellular community - prokaryotes
